Protoporphyrin-IX biosynthesis in Maribacter luteus

Class: Porphyrin-containing compound metabolism. Proteins placed by automatic annotation (unreviewed entries).

Sub-pathway: 5-aminolevulinate from L-glutamyl-tRNA(Glu)
Step 1 of 2: glutamyl-tRNA reductase (EC 1.2.1.70). Genes: hemA (GJ691_08490, A0A6I2MSF9)
  (S)-4-amino-5-oxopentanoate + tRNA(Glu) + NADP(+) = L-glutamyl-tRNA(Glu) + NADPH + H(+) [RHEA:12344]
Step 2 of 2: glutamate-1-semialdehyde 2,1-aminomutase (EC 5.4.3.8). Genes: hemL (GJ691_00120, A0A6I2MIA3)
  (S)-4-amino-5-oxopentanoate = 5-aminolevulinate [RHEA:14265]

Sub-pathway: coproporphyrinogen-III from 5-aminolevulinate
Step 1 of 4: porphobilinogen synthase (EC 4.2.1.24). Genes: hemB (GJ691_08540, A0A6I2MSG9)
  2 5-aminolevulinate = porphobilinogen + 2 H2O + H(+) [RHEA:24064]
Step 4 of 4: uroporphyrinogen decarboxylase (EC 4.1.1.37). Genes: hemE (GJ691_08500, A0A6I2MKE9)
  uroporphyrinogen III + 4 H(+) = coproporphyrinogen III + 4 CO2 [RHEA:19865]

Sub-pathway: protoporphyrinogen-IX from coproporphyrinogen-III (AdoMet route)
Step 1 of 1: coproporphyrinogen dehydrogenase (EC 1.3.98.3). Genes: hemN (GJ691_05015, A0A6I2MI53)
  coproporphyrinogen III + 2 S-adenosyl-L-methionine = protoporphyrinogen IX + 2 5'-deoxyadenosine + 2 L-methionine + 2 CO2 [RHEA:15425]

Sub-pathway: protoporphyrin-IX from protoporphyrinogen-IX
Step 1 of 1. Genes: GJ691_08445 (A0A6I2MMZ2)
  protoporphyrinogen IX + 3 A = protoporphyrin IX + 3 AH2 [RHEA:62000]
